Pathway: Fatty acid biosynthesis - Zonotrichia albicollis (white-throated sparrow)
KEGG pathway zab00061
Organism: Zonotrichia albicollis (white-throated sparrow) (Eukaryotes > Animals > Birds > Passeriformes)
Derived from the reference map by orthology, which does not show that the pathway is active here.
Class: Metabolism > Lipid metabolism

Fatty acid biosynthesis, elongation (module M00083, complete in this genome)
(1) Acetyl-[acyl-carrier protein] + Malonyl-[acyl-carrier protein] => Acetoacetyl-[acp]. Acetyl-[acyl-carrier protein] + Malonyl-[acyl-carrier protein] <=> Acetoacetyl-[acp] + CO2 + Acyl-carrier protein (R04355, EC 2.3.1.179, 2.3.1.85). Catalysed by fatty acid synthase, animal type: FASN (102069381); 3-oxoacyl-[acyl-carrier-protein] synthase II: OXSM (102067518).
(2) Acetoacetyl-[acp] <=> (3R)-3-Hydroxybutanoyl-[acyl-carrier protein]. (3R)-3-Hydroxybutanoyl-[acyl-carrier protein] + NADP+ <=> Acetoacetyl-[acp] + NADPH + H+ (R04533, EC 2.3.1.85, 1.1.1.-). Catalysed by fatty acid synthase, animal type: FASN; carbonyl reductase 4 / 3-oxoacyl-[acyl-carrier protein] reductase beta subunit: CBR4 (102062548).
(3) (3R)-3-Hydroxybutanoyl-[acyl-carrier protein] <=> But-2-enoyl-[acyl-carrier protein]. (3R)-3-Hydroxybutanoyl-[acyl-carrier protein] <=> But-2-enoyl-[acyl-carrier protein] + H2O (R04428, EC 2.3.1.85, 4.2.1.-). Catalysed by fatty acid synthase, animal type: FASN; 3-hydroxyacyl-thioester dehydratase, animal type: HTD2 (113459451).
(4) But-2-enoyl-[acyl-carrier protein] <=> Butyryl-[acp]. Butyryl-[acp] + NADP+ <=> But-2-enoyl-[acyl-carrier protein] + NADPH + H+ (R04430, EC 2.3.1.85, 1.3.1.-). Catalysed by fatty acid synthase, animal type: FASN; mitochondrial enoyl-[acyl-carrier protein] reductase / trans-2-enoyl-CoA reductase: MECR (102062380).
(5) Butyryl-[acp] + Malonyl-[acyl-carrier protein] => 3-Oxohexanoyl-[acp]. Butyryl-[acp] + Malonyl-[acyl-carrier protein] <=> 3-Oxohexanoyl-[acp] + CO2 + Acyl-carrier protein (R04952, EC 2.3.1.179, 2.3.1.85). Catalysed by fatty acid synthase, animal type: FASN; 3-oxoacyl-[acyl-carrier-protein] synthase II: OXSM.
(6) 3-Oxohexanoyl-[acp] <=> (3R)-3-Hydroxyhexanoyl-[acyl-carrier protein]. (3R)-3-Hydroxyhexanoyl-[acyl-carrier protein] + NADP+ <=> 3-Oxohexanoyl-[acp] + NADPH + H+ (R04953, EC 2.3.1.85, 1.1.1.-). Catalysed by fatty acid synthase, animal type: FASN; carbonyl reductase 4 / 3-oxoacyl-[acyl-carrier protein] reductase beta subunit: CBR4.
(7) (3R)-3-Hydroxyhexanoyl-[acyl-carrier protein] <=> trans-Hex-2-enoyl-[acp]. (3R)-3-Hydroxyhexanoyl-[acyl-carrier protein] <=> trans-Hex-2-enoyl-[acp] + H2O (R04954, EC 2.3.1.85, 4.2.1.-). Catalysed by fatty acid synthase, animal type: FASN; 3-hydroxyacyl-thioester dehydratase, animal type: HTD2.
(8) trans-Hex-2-enoyl-[acp] <=> Hexanoyl-[acp]. Hexanoyl-[acp] + NADP+ <=> trans-Hex-2-enoyl-[acp] + NADPH + H+ (R04956, EC 2.3.1.85, 1.3.1.-). Catalysed by fatty acid synthase, animal type: FASN; mitochondrial enoyl-[acyl-carrier protein] reductase / trans-2-enoyl-CoA reductase: MECR.
(9) Hexanoyl-[acp] + Malonyl-[acyl-carrier protein] => 3-Oxooctanoyl-[acp]. Hexanoyl-[acp] + Malonyl-[acyl-carrier protein] <=> 3-Oxooctanoyl-[acp] + CO2 + Acyl-carrier protein (R04957, EC 2.3.1.179, 2.3.1.85). Catalysed by fatty acid synthase, animal type: FASN; 3-oxoacyl-[acyl-carrier-protein] synthase II: OXSM.
(10) 3-Oxooctanoyl-[acp] <=> (3R)-3-Hydroxyoctanoyl-[acyl-carrier protein]. (3R)-3-Hydroxyoctanoyl-[acyl-carrier protein] + NADP+ <=> 3-Oxooctanoyl-[acp] + NADPH + H+ (R04536, EC 2.3.1.85, 1.1.1.-). Catalysed by fatty acid synthase, animal type: FASN; carbonyl reductase 4 / 3-oxoacyl-[acyl-carrier protein] reductase beta subunit: CBR4.
(11) (3R)-3-Hydroxyoctanoyl-[acyl-carrier protein] <=> trans-Oct-2-enoyl-[acp]. (3R)-3-Hydroxyoctanoyl-[acyl-carrier protein] <=> trans-Oct-2-enoyl-[acp] + H2O (R04537, EC 2.3.1.85, 4.2.1.-). Catalysed by fatty acid synthase, animal type: FASN; 3-hydroxyacyl-thioester dehydratase, animal type: HTD2.
(12) trans-Oct-2-enoyl-[acp] <=> Octanoyl-[acp]. Octanoyl-[acp] + NADP+ <=> trans-Oct-2-enoyl-[acp] + NADPH + H+ (R04959, EC 2.3.1.85, 1.3.1.-). Catalysed by fatty acid synthase, animal type: FASN; mitochondrial enoyl-[acyl-carrier protein] reductase / trans-2-enoyl-CoA reductase: MECR.
(13) Octanoyl-[acp] + Malonyl-[acyl-carrier protein] => 3-Oxodecanoyl-[acp]. Octanoyl-[acp] + Malonyl-[acyl-carrier protein] <=> 3-Oxodecanoyl-[acp] + CO2 + Acyl-carrier protein (R04960, EC 2.3.1.179, 2.3.1.85). Catalysed by fatty acid synthase, animal type: FASN; 3-oxoacyl-[acyl-carrier-protein] synthase II: OXSM.
(14) 3-Oxodecanoyl-[acp] <=> (3R)-3-Hydroxydecanoyl-[acyl-carrier protein]. (3R)-3-Hydroxydecanoyl-[acyl-carrier protein] + NADP+ <=> 3-Oxodecanoyl-[acp] + NADPH (R04534, EC 2.3.1.85, 1.1.1.-). Catalysed by fatty acid synthase, animal type: FASN; carbonyl reductase 4 / 3-oxoacyl-[acyl-carrier protein] reductase beta subunit: CBR4.
(15) (3R)-3-Hydroxydecanoyl-[acyl-carrier protein] <=> trans-Dec-2-enoyl-[acp]. (3R)-3-Hydroxydecanoyl-[acyl-carrier protein] <=> trans-Dec-2-enoyl-[acp] + H2O (R04535, EC 2.3.1.85, 4.2.1.-). Catalysed by fatty acid synthase, animal type: FASN; 3-hydroxyacyl-thioester dehydratase, animal type: HTD2.
(16) trans-Dec-2-enoyl-[acp] <=> Decanoyl-[acp]. Decanoyl-[acp] + NADP+ <=> trans-Dec-2-enoyl-[acp] + NADPH + H+ (R04962, EC 2.3.1.85, 1.3.1.-). Catalysed by fatty acid synthase, animal type: FASN; mitochondrial enoyl-[acyl-carrier protein] reductase / trans-2-enoyl-CoA reductase: MECR.
(17) Decanoyl-[acp] + Malonyl-[acyl-carrier protein] => 3-Oxododecanoyl-[acp]. Decanoyl-[acp] + Malonyl-[acyl-carrier protein] <=> 3-Oxododecanoyl-[acp] + CO2 + Acyl-carrier protein (R04963, EC 2.3.1.179, 2.3.1.85). Catalysed by fatty acid synthase, animal type: FASN; 3-oxoacyl-[acyl-carrier-protein] synthase II: OXSM.
(18) 3-Oxododecanoyl-[acp] <=> (3R)-3-Hydroxydodecanoyl-[acyl-carrier protein]. (3R)-3-Hydroxydodecanoyl-[acyl-carrier protein] + NADP+ <=> 3-Oxododecanoyl-[acp] + NADPH + H+ (R04964, EC 2.3.1.85, 1.1.1.-). Catalysed by fatty acid synthase, animal type: FASN; carbonyl reductase 4 / 3-oxoacyl-[acyl-carrier protein] reductase beta subunit: CBR4.
(19) (3R)-3-Hydroxydodecanoyl-[acyl-carrier protein] <=> trans-Dodec-2-enoyl-[acp]. (3R)-3-Hydroxydodecanoyl-[acyl-carrier protein] <=> trans-Dodec-2-enoyl-[acp] + H2O (R04965, EC 2.3.1.85, 4.2.1.-). Catalysed by fatty acid synthase, animal type: FASN; 3-hydroxyacyl-thioester dehydratase, animal type: HTD2.
(20) trans-Dodec-2-enoyl-[acp] <=> Dodecanoyl-[acyl-carrier protein]. Dodecanoyl-[acyl-carrier protein] + NADP+ <=> trans-Dodec-2-enoyl-[acp] + NADPH + H+ (R04725, EC 2.3.1.85, 1.3.1.-). Catalysed by fatty acid synthase, animal type: FASN; mitochondrial enoyl-[acyl-carrier protein] reductase / trans-2-enoyl-CoA reductase: MECR.
(21) Dodecanoyl-[acyl-carrier protein] + Malonyl-[acyl-carrier protein] => 3-Oxotetradecanoyl-[acp]. Dodecanoyl-[acyl-carrier protein] + Malonyl-[acyl-carrier protein] <=> 3-Oxotetradecanoyl-[acp] + CO2 + Acyl-carrier protein (R04726, EC 2.3.1.179, 2.3.1.85). Catalysed by fatty acid synthase, animal type: FASN; 3-oxoacyl-[acyl-carrier-protein] synthase II: OXSM.
(22) 3-Oxotetradecanoyl-[acp] <=> (3R)-3-Hydroxytetradecanoyl-[acyl-carrier protein]. (3R)-3-Hydroxytetradecanoyl-[acyl-carrier protein] + NADP+ <=> 3-Oxotetradecanoyl-[acp] + NADPH + H+ (R04566, EC 2.3.1.85, 1.1.1.-). Catalysed by fatty acid synthase, animal type: FASN; carbonyl reductase 4 / 3-oxoacyl-[acyl-carrier protein] reductase beta subunit: CBR4.
(23) (3R)-3-Hydroxytetradecanoyl-[acyl-carrier protein] <=> trans-Tetradec-2-enoyl-[acp]. (3R)-3-Hydroxytetradecanoyl-[acyl-carrier protein] <=> trans-Tetradec-2-enoyl-[acp] + H2O (R04568, EC 2.3.1.85, 4.2.1.-). Catalysed by fatty acid synthase, animal type: FASN; 3-hydroxyacyl-thioester dehydratase, animal type: HTD2.
(24) trans-Tetradec-2-enoyl-[acp] <=> Tetradecanoyl-[acp]. Tetradecanoyl-[acp] + NADP+ <=> trans-Tetradec-2-enoyl-[acp] + NADPH + H+ (R04967, EC 2.3.1.85, 1.3.1.-). Catalysed by fatty acid synthase, animal type: FASN; mitochondrial enoyl-[acyl-carrier protein] reductase / trans-2-enoyl-CoA reductase: MECR.
(25) Tetradecanoyl-[acp] + Malonyl-[acyl-carrier protein] => 3-Oxohexadecanoyl-[acp]. Tetradecanoyl-[acp] + Malonyl-[acyl-carrier protein] <=> 3-Oxohexadecanoyl-[acp] + CO2 + Acyl-carrier protein (R04968, EC 2.3.1.179, 2.3.1.85). Catalysed by fatty acid synthase, animal type: FASN; 3-oxoacyl-[acyl-carrier-protein] synthase II: OXSM.
(26) 3-Oxohexadecanoyl-[acp] <=> (3R)-3-Hydroxypalmitoyl-[acyl-carrier protein]. (3R)-3-Hydroxypalmitoyl-[acyl-carrier protein] + NADP+ <=> 3-Oxohexadecanoyl-[acp] + NADPH + H+ (R04543, EC 2.3.1.85, 1.1.1.-). Catalysed by fatty acid synthase, animal type: FASN; carbonyl reductase 4 / 3-oxoacyl-[acyl-carrier protein] reductase beta subunit: CBR4.
(27) (3R)-3-Hydroxypalmitoyl-[acyl-carrier protein] <=> trans-Hexadec-2-enoyl-[acp]. (3R)-3-Hydroxypalmitoyl-[acyl-carrier protein] <=> trans-Hexadec-2-enoyl-[acp] + H2O (R04544, EC 2.3.1.85, 4.2.1.-). Catalysed by fatty acid synthase, animal type: FASN; 3-hydroxyacyl-thioester dehydratase, animal type: HTD2.
(28) trans-Hexadec-2-enoyl-[acp] <=> Hexadecanoyl-[acp]. Hexadecanoyl-[acp] + NADP+ <=> trans-Hexadec-2-enoyl-[acp] + NADPH + H+ (R04970, EC 2.3.1.85, 1.3.1.-). Catalysed by fatty acid synthase, animal type: FASN; mitochondrial enoyl-[acyl-carrier protein] reductase / trans-2-enoyl-CoA reductase: MECR.

Fatty acid biosynthesis, initiation (module M00082, complete in this genome)
(1) Acetyl-CoA <=> Malonyl-CoA. ATP + Acetyl-CoA + HCO3- <=> ADP + Orthophosphate + Malonyl-CoA (R00742, EC 6.4.1.2). Catalysed by acetyl-CoA carboxylase / biotin carboxylase 2: ACACB (102071196); acetyl-CoA carboxylase / biotin carboxylase 1: ACACA (102072847).
(2) Malonyl-CoA => Malonyl-[acyl-carrier protein]. Malonyl-CoA + Acyl-carrier protein <=> CoA + Malonyl-[acyl-carrier protein] (R01626, EC 2.3.1.39, 2.3.1.85). Catalysed by [acyl-carrier-protein] S-malonyltransferase: MCAT (102073550); fatty acid synthase, animal type: FASN.
(3) From the substrate of step 1: Acetyl-CoA => Acetyl-[acyl-carrier protein]. Acetyl-CoA + Acyl-carrier protein <=> CoA + Acetyl-[acyl-carrier protein] (R01624, EC 2.3.1.85). Catalysed by fatty acid synthase, animal type: FASN.
(4) Acetyl-[acyl-carrier protein] + Malonyl-[acyl-carrier protein] => Acetoacetyl-[acp]. Reaction R04355 (FASN, OXSM), as in step 1 of module M00083.

Further reactions
Hexadecanoic acid => Palmitoyl-CoA. ATP + Hexadecanoic acid + CoA <=> AMP + Palmitoyl-CoA + Diphosphate (R01280, EC 6.2.1.3). Catalysed by long-chain-fatty-acid---CoA ligase: ACSL6 (102060919), ACSL5 (102062822), ACSL4 (102062000), ACSL1 (102062106), ACSL3 (102067856); long-chain-fatty-acid---CoA ligase: ACSBG1 (102074158), ACSBG2 (102061069).
Acyl-[acyl-carrier protein] + Malonyl-[acyl-carrier protein] => 3-Oxoacyl-[acyl-carrier protein]. Acyl-[acyl-carrier protein] + Malonyl-[acyl-carrier protein] <=> 3-Oxoacyl-[acyl-carrier protein] + CO2 + Acyl-carrier protein (R02768, EC 2.3.1.179). Catalysed by 3-oxoacyl-[acyl-carrier-protein] synthase II: OXSM.
3-Oxoacyl-[acyl-carrier protein] <=> (3R)-3-Hydroxyacyl-[acyl-carrier protein]. (3R)-3-Hydroxyacyl-[acyl-carrier protein] + NADP+ <=> 3-Oxoacyl-[acyl-carrier protein] + NADPH + H+ (R02767, EC 1.1.1.-). Catalysed by carbonyl reductase 4 / 3-oxoacyl-[acyl-carrier protein] reductase beta subunit: CBR4.
(3R)-3-Hydroxyacyl-[acyl-carrier protein] <=> trans-2,3-Dehydroacyl-[acyl-carrier protein]. (3R)-3-Hydroxyacyl-[acyl-carrier protein] <=> trans-2,3-Dehydroacyl-[acyl-carrier protein] + H2O (R10208, EC 4.2.1.-). Catalysed by 3-hydroxyacyl-thioester dehydratase, animal type: HTD2.
trans-2,3-Dehydroacyl-[acyl-carrier protein] <=> Acyl-[acyl-carrier protein]. Acyl-[acyl-carrier protein] + NADP+ <=> trans-2,3-Dehydroacyl-[acyl-carrier protein] + NADPH + H+ (R01404, EC 1.3.1.-). Catalysed by fatty acid synthase, animal type: FASN; mitochondrial enoyl-[acyl-carrier protein] reductase / trans-2-enoyl-CoA reductase: MECR.
Hexadecanoyl-[acp] + Malonyl-[acyl-carrier protein] => 3-Oxostearoyl-[acp]. Hexadecanoyl-[acp] + Malonyl-[acyl-carrier protein] <=> 3-Oxostearoyl-[acp] + Acyl-carrier protein + CO2 (R07762, EC 2.3.1.179). Catalysed by 3-oxoacyl-[acyl-carrier-protein] synthase II: OXSM.
Octanoyl-[acp] => Octanoic acid. Octanoyl-[acp] + H2O <=> Acyl-carrier protein + Octanoic acid (R08157, EC 3.1.2.21). Catalysed by medium-chain acyl-[acyl-carrier-protein] hydrolase: OLAH (102074087).
Decanoyl-[acp] => Decanoic acid. Decanoyl-[acp] + H2O <=> Acyl-carrier protein + Decanoic acid (R08158, EC 3.1.2.21). Catalysed by medium-chain acyl-[acyl-carrier-protein] hydrolase: OLAH.
Dodecanoyl-[acyl-carrier protein] => Dodecanoic acid. Dodecanoyl-[acyl-carrier protein] + H2O <=> Acyl-carrier protein + Dodecanoic acid (R04014, EC 3.1.2.21). Catalysed by medium-chain acyl-[acyl-carrier-protein] hydrolase: OLAH.
Tetradecanoyl-[acp] => Tetradecanoic acid. Tetradecanoyl-[acp] + H2O <=> Acyl-carrier protein + Tetradecanoic acid (R08159, EC 3.1.2.14). Catalysed by fatty acid synthase, animal type: FASN.
Hexadecanoyl-[acp] => Hexadecanoic acid. Hexadecanoyl-[acp] + H2O <=> Acyl-carrier protein + Hexadecanoic acid (R01706, EC 2.3.1.85). Catalysed by fatty acid synthase, animal type: FASN.
Malonyl-CoA + Acetyl-CoA => Long-chain fatty acid. Acetyl-CoA + n Malonyl-CoA + 2n NADPH + 2n H+ <=> Long-chain fatty acid + n CO2 + 2n NADP+ + (n+1) CoA + n H2O (R05188, EC 2.3.1.85). Catalysed by fatty acid synthase, animal type: FASN.
Long-chain fatty acid => Long-chain acyl-CoA. ATP + Long-chain fatty acid + CoA <=> AMP + Diphosphate + Long-chain acyl-CoA (R00390, EC 6.2.1.3). Catalysed by long-chain-fatty-acid---CoA ligase: ACSL6, ACSL5, ACSL4, ACSL1, ACSL3; long-chain-fatty-acid---CoA ligase: ACSBG1, ACSBG2.
Malonate => Malonyl-CoA. ATP + Malonate + CoA <=> AMP + Diphosphate + Malonyl-CoA (R12300, EC 6.2.1.76, 6.2.1.-). Catalysed by malonyl-CoA/methylmalonyl-CoA synthetase: ACSF3 (102065548).
Long-chain acyl-[acyl-carrier protein] => Long-chain fatty acid. Long-chain acyl-[acyl-carrier protein] + H2O <=> Acyl-carrier protein + Long-chain fatty acid (R12329, EC 3.1.2.21). Catalysed by medium-chain acyl-[acyl-carrier-protein] hydrolase: OLAH.

Other genes on the map
NDUFAB1 (106629838): acyl carrier protein, mitochondrial [K03955]

Modules complete in this genome
beta-Oxidation, acyl-CoA synthesis (M00086)
Fatty acid biosynthesis, initiation (M00082)
Fatty acid biosynthesis, elongation (M00083)
